Organism: Arabidopsis thaliana

Inferred computationally, by protein orthology, from the curated rice pathway; names of forms and residue numbers follow that pathway's proteins.

Steps, following the curated links (steps without a link are placed after those that make their inputs):

(1) 4,4-dimethyl-5alpha-cholesta-8,24-dien-3-beta-ol+NAD(P)H+O2->4alpha-hydroxymethyl-4beta-methyl-5alpha-cholesta-8,24-dien-3beta-ol+NAD(P)++H2O
Equation: 4,4-dimethyl-5alpha-cholesta-8,24-dien-3-beta-ol + NAD(P)H + O2 -> 4alpha-hydroxymethyl-4beta-methyl-5alpha-cholesta-8,24-dien-3beta-ol + NAD(P)+ + H2O
Location: cytosol
Where:
  NAD(P)H = any of NADH, NADPH
  NAD(P)+ = any of NAD+, NADP+
Leads to: step 2

(2) 4alpha-hydroxymethyl-4beta-methyl-5alpha-cholesta-8,24-dien-3beta-ol+NAD(P)H+O2->4alpha-formyl-4beta-methyl-5alpha-cholesta-8,24-dien-3beta-ol+NAD(P)++H2O
Equation: 4alpha-hydroxymethyl-4beta-methyl-5alpha-cholesta-8,24-dien-3beta-ol + O2 + NAD(P)H -> 4alpha-formyl-4beta-methyl-5alpha-cholesta-8,24-dien-3beta-ol + NAD(P)+ + 2 H2O
Location: cytosol
Leads to: step 3

(3) 4alpha-formyl-4beta-methyl-5alpha-cholesta-8,24-dien-3beta-ol+NAD(P)H+O2->4alpha-carboxy-4beta-methyl-5alpha-cholesta-8,24-dien-3beta-ol+NAD(P)++H2O
Equation: 4alpha-formyl-4beta-methyl-5alpha-cholesta-8,24-dien-3beta-ol + NAD(P)H + O2 -> 4alpha-carboxy-4beta-methyl-5alpha-cholesta-8,24-dien-3beta-ol + NAD(P)+ + H2O
Location: cytosol
Enzyme or catalyst: Homologues of fatty acid hydroxylase (LOC_OS11G48020.1), C-4 methylsterol oxidase activity (EC 1.14.18.9)
Where:
  Homologues of fatty acid hydroxylase (LOC_OS11G48020.1) = any of SMO2-1, SMO2-2

(4) 4-alpha-methyl zymosterol+NAD(P)H+O2->4alpha-hydroxymethyl-5alpha-cholesta-8,24-dien-3beta-ol+NAD(P)++H2O
Equation: 4-alpha-methyl zymosterol + NAD(P)H + O2 -> 4alpha-hydroxymethyl-5alpha-cholesta-8,24-dien-3beta-ol + NAD(P)+ + H2O
Location: cytosol
Leads to: step 5

(5) 4alpha-hydroxymethyl-5alpha-cholesta-8,24-dien-3beta-ol+NAD(P)H+O2->4alpha-formyl-5alpha-cholesta-8,24-dien-3beta-ol+NAD(P)++H2O
Equation: 4alpha-hydroxymethyl-5alpha-cholesta-8,24-dien-3beta-ol + NAD(P)H + O2 -> 4alpha-formyl-5alpha-cholesta-8,24-dien-3beta-ol + NAD(P)+ + 2 H2O
Location: cytosol
Leads to: step 6

(6) 4alpha-formyl-5alpha-cholesta-8,24-dien-3beta-ol+NAD(P)H+O2->4alpha-carboxy-5alpha-cholesta-8,24-dien-3beta-ol+NAD(P)++H2O
Equation: 4alpha-formyl-5alpha-cholesta-8,24-dien-3beta-ol + NAD(P)H + O2 -> 4alpha-carboxy-5alpha-cholesta-8,24-dien-3beta-ol + NAD(P)+ + H2O
Location: cytosol

(7) Farnesyl-diphosphate farnesyltransferase
Equation: FAPP -> PPi + PSQPP
Location: cytosol
Enzyme or catalyst: Homologues of squalene synthetase (LOC_OS07G10130.1), obsolete farnesyl-diphosphate farnesyltransferase activity (EC 2.5.1.21)
Where:
  FAPP = 2-trans,6-trans-farnesyl diphosphate(3-)
  PSQPP = presqualene diphosphate
  Homologues of squalene synthetase (LOC_OS07G10130.1) = any of SQS1, SQS2
Leads to: step 8

(8) presqualene diphosphate+NAD(P)H->squalene+NAD(P)++diphosphate
Equation: PSQPP + NAD(P)H -> SQNE + NAD(P)+ + PPi
Location: cytosol
Enzyme or catalyst: Homologues of squalene synthetase (LOC_OS07G10130.1), obsolete farnesyl-diphosphate farnesyltransferase activity (EC 2.5.1.21)
Where:
  SQNE = squalene

(9) zymosterol->5alpha-cholesta-7,24-dien-3beta-ol
Equation: ZSOL -> 5alpha-cholesta-7,24-dien-3beta-ol
Location: cytosol
Enzyme or catalyst: HYD1, cholestenol delta-isomerase activity (EC 5.3.3.5)
Where:
  ZSOL = zymosterol

Genes (5): HYD1, SMO2-1, SMO2-2, SQS1, SQS2

These steps make up the pathway: Cholesterol biosynthesis III (via desmosterol)
Plant Reactome R-ATH-1119439; GO: obsolete cholesterol biosynthetic process via desmosterol (GO:0033489)

Part of: Fatty acid and lipid metabolism